# DNA replication - Vulpes lagopus (Arctic fox)
KEGG pathway vlg03030
Organism: Vulpes lagopus (Arctic fox) (Eukaryotes > Animals > Mammals > Carnivora)
The steps and any description are KEGG's general ones. This genome's genes are matched to them by orthology.
Class: Genetic Information Processing > Replication and repair

## Genes
  MCM5 (121490397): DNA replication licensing factor MCM5 [K02209; EC 5.6.2.3]
  MCM4 (121498880): DNA replication licensing factor MCM4 [K02212; EC 5.6.2.3]
  POLA1 (121483456): DNA polymerase alpha catalytic subunit [K02320; EC 2.7.7.7]
  POLA2 (121472029): DNA polymerase alpha subunit B [K02321]
  POLE (121475627): DNA polymerase epsilon catalytic subunit A isoform X1 [K02324; EC 2.7.7.7]
  POLE2 (121493389): DNA polymerase epsilon subunit 2 isoform X1 [K02325; EC 2.7.7.7]
  POLE3 (121496277): DNA polymerase epsilon subunit 3 isoform X1 [K02326; EC 2.7.7.7]
  POLD1 (121485290): DNA polymerase delta catalytic subunit isoform X1 [K02327; EC 2.7.7.7]
  POLD2 (121489792): DNA polymerase delta subunit 2 [K02328]
  MCM2 (121495024): DNA replication licensing factor MCM2 [K02540; EC 5.6.2.3]
  MCM3 (121474557): DNA replication licensing factor MCM3 [K02541; EC 5.6.2.3]
  MCM6 (121481777): DNA replication licensing factor MCM6 [K02542; EC 5.6.2.3]
  PRIM1 (121491965): DNA primase small subunit [K02684; EC 2.7.7.102]
  121498112: DNA primase small subunit [K02684; EC 2.7.7.102]
  PRIM2 (121471672): DNA primase large subunit [K02685]
  121487808: DNA primase large subunit [K02685]
  SSBP1 (121489181): single-strand DNA-binding protein [K03111]
  RNASEH1 (121490756): ribonuclease H1 isoform X1 [K03469; EC 3.1.26.4]
  POLD3 (121476540): DNA polymerase delta subunit 3 [K03504]
  POLD4 (121471422): DNA polymerase delta subunit 4 [K03505]
  POLE4 (121490379): DNA polymerase epsilon subunit 4 isoform X1 [K03506; EC 2.7.7.7]
  FEN1 (121471343): flap endonuclease-1 [K04799; EC 3.1.-.-]
  PCNA (121478089): proliferating cell nuclear antigen [K04802]
  RPA1 (121473943): replication factor A1 [K07466]
  121494316: replication factor A2 [K10739]
  RPA2 (121498103): replication factor A2 [K10739]
  RPA3 (121474839): replication factor A3 [K10740]
  DNA2 (121487740): DNA replication ATP-dependent helicase/nuclease DNA2 [K10742; EC 5.6.2.3, 3.1.-.-]
  RNASEH2A (121496138): ribonuclease H2 subunit A [K10743; EC 3.1.26.4]
  RNASEH2B (121477035): ribonuclease H2 subunit B [K10744]
  RNASEH2C (121472146): ribonuclease H2 subunit C [K10745]
  LIG1 (121484914): DNA ligase 1 isoform X1 [K10747; EC 6.5.1.1, 6.5.1.6, 6.5.1.7]
  RFC1 (121489001): replication factor C subunit 1 [K10754]
  RFC4 (121477476): replication factor C subunit 4 [K10755]
  RFC2 (121487902): replication factor C subunit 2 isoform X1 [K10755]
  RFC5 (121475417): replication factor C subunit 5 [K10756]
  RFC3 (121497390): replication factor C subunit 3 isoform X1 [K10756]
  121497606: replication factor C subunit 3-like [K10756]
